# Cellular respiration > oxidative phosphorylation > cytochrome c reductase complex

Organism: Arabidopsis thaliana
Source: MapMan bin assignment (MapMan store resource 532)

Cellular respiration > oxidative phosphorylation > cytochrome c reductase complex > component cytochrome b (2):
- AT2G07727 (cytochrome b)
- ATMG00220

Cellular respiration > oxidative phosphorylation > cytochrome c reductase complex > component cytochrome c1 (2):
AT3G27240, AT5G40810

Cellular respiration > oxidative phosphorylation > cytochrome c reductase complex > peptidase component MPP heterodimer (3):
AT1G51980 MPPalpha MPPBETA

Cellular respiration > oxidative phosphorylation > cytochrome c reductase complex > Rieske iron-sulphur component UCR1 (2):
AT5G13440, AT5G13430

Cellular respiration > oxidative phosphorylation > cytochrome c reductase complex > component QCR6 (2):
AT1G15120, AT2G01090

Cellular respiration > oxidative phosphorylation > cytochrome c reductase complex > component QCR7 (2):
AT4G32470, AT5G25450

Cellular respiration > oxidative phosphorylation > cytochrome c reductase complex > component QCR8 (2):
- AT3G10860 (Cytochrome b-c1 complex, subunit 8 protein)
- AT5G05370 (Cytochrome b-c1 complex, subunit 8 protein)

Cellular respiration > oxidative phosphorylation > cytochrome c reductase complex > component QCR9 (1):
- AT3G52730 (ubiquinol-cytochrome C reductase UQCRX/QCR9-like family protein)

Cellular respiration > oxidative phosphorylation > cytochrome c reductase complex > component QCR10 (1):
AT2G40765

Identifier: 2.4.3
Parent bin: Cellular respiration > oxidative phosphorylation
Child terms with annotated genes: Cellular respiration > oxidative phosphorylation > cytochrome c reductase complex > component cytochrome b (2); Cellular respiration > oxidative phosphorylation > cytochrome c reductase complex > component cytochrome c1 (2); Cellular respiration > oxidative phosphorylation > cytochrome c reductase complex > peptidase component MPP heterodimer (3); Cellular respiration > oxidative phosphorylation > cytochrome c reductase complex > Rieske iron-sulphur component UCR1 (2); Cellular respiration > oxidative phosphorylation > cytochrome c reductase complex > component QCR6 (2); Cellular respiration > oxidative phosphorylation > cytochrome c reductase complex > component QCR7 (2); Cellular respiration > oxidative phosphorylation > cytochrome c reductase complex > component QCR8 (2); Cellular respiration > oxidative phosphorylation > cytochrome c reductase complex > component QCR9 (1); Cellular respiration > oxidative phosphorylation > cytochrome c reductase complex > component QCR10 (1)
